Redox homeostasis > tocopherol biosynthesis
Oryza brachyantha, MapMan bin assignment (PLAZA 5.0)

Identifier: 10.6
Parent bin: Redox homeostasis
Child terms with annotated genes: Redox homeostasis > tocopherol biosynthesis > 4-hydroxyphenylpyruvate dioxygenase (HPPD) (1); Redox homeostasis > tocopherol biosynthesis > homogentisate phytyltransferase (VTE2/HPT) (2); Redox homeostasis > tocopherol biosynthesis > MPBQ-methyltransferase (VTE3) (1); Redox homeostasis > tocopherol biosynthesis > tocopherol cyclase (VTE1/TC) (1); Redox homeostasis > tocopherol biosynthesis > gamma-tocopherol methyltransferase (VTE4/TMT) (1); Redox homeostasis > tocopherol biosynthesis > phytol kinase (VTE5) (4); Redox homeostasis > tocopherol biosynthesis > phytyl-phosphate kinase (VTE6) (1)

Redox homeostasis > tocopherol biosynthesis > 4-hydroxyphenylpyruvate dioxygenase (HPPD) (1):
OB02G14430

Redox homeostasis > tocopherol biosynthesis > homogentisate phytyltransferase (VTE2/HPT) (2):
LOC102714653 OB06G31090

Redox homeostasis > tocopherol biosynthesis > MPBQ-methyltransferase (VTE3) (1):
OB12G25650

Redox homeostasis > tocopherol biosynthesis > tocopherol cyclase (VTE1/TC) (1):
OB02G20740

Redox homeostasis > tocopherol biosynthesis > gamma-tocopherol methyltransferase (VTE4/TMT) (1):
LOC102706446

Redox homeostasis > tocopherol biosynthesis > phytol kinase (VTE5) (4):
LOC102715340, LOC102717944, OB04G36050, OB12G10400

Redox homeostasis > tocopherol biosynthesis > phytyl-phosphate kinase (VTE6) (1):
- OB01G38580
